L-valine biosynthesis in Desulfobotulus alkaliphilus

Class: Amino-acid biosynthesis. Proteins placed by automatic annotation (unreviewed entries).

Sub-pathway: L-valine from pyruvate
Step 1 of 4: acetolactate synthase (EC 2.2.1.6). Genes: LZ24_01663 (A0A562RT41), LZ24_01662 (A0A562RUR0)
  2 pyruvate + H(+) = (2S)-2-acetolactate + CO2 [RHEA:25249]
Step 3 of 4: dihydroxy-acid dehydratase (EC 4.2.1.9). Genes: ilvD (LZ24_01661, A0A562RTS0)
  (2R,3R)-2,3-dihydroxy-3-methylpentanoate = (S)-3-methyl-2-oxopentanoate + H2O [RHEA:27694]
  (2R)-2,3-dihydroxy-3-methylbutanoate = 3-methyl-2-oxobutanoate + H2O [RHEA:24809]
Step 4 of 4: branched-chain-amino-acid transaminase (EC 2.6.1.42). Genes: LZ24_00578 (A0A562S2C8)
  L-isoleucine + 2-oxoglutarate = (S)-3-methyl-2-oxopentanoate + L-glutamate [RHEA:24801]
  L-valine + 2-oxoglutarate = 3-methyl-2-oxobutanoate + L-glutamate [RHEA:24813]
  L-leucine + 2-oxoglutarate = 4-methyl-2-oxopentanoate + L-glutamate [RHEA:18321]

Not placed at a step:
Other members. Genes: LZ24_00205 (A0A562S7J6)
